Microtubule cytoskeleton regulation
Danio rerio pathway, WikiPathways WP2038
This pathway was inferred from Homo sapiens pathway WP2038.gpml (WP2038_r137713) with a 92.0% conversion rate.
Classified as: cell-extracellular matrix signaling pathway

Microtubules (MTs) are essential for vesicle transport, cellular polarity and the segregation of chromosomes during mitosis. 
MTs are dynamic, undergoing assembly and depolymerization (primarily at the "plus end") by processes actively regulated by signaling pathways. The tubulin dimers that constitute MTs (depicted in green) are bound and sequestered by stathmin (STMN1), enhancing MT dynamics by increasing rapid depolymerization (a.k.a., "MT catastrophe"). 

MT dynamics are also enhanced by collapsin response mediator protein (CRMP2), which increases MT growth by promoting the addition of tubulin dimers onto microtubule plus ends. Other proteins that associate with assembled MTs include those that stabilize MTs (e.g. tau or MAPT), those that promote assembly (e.g., XMAP215), and those that maintain MTs in a dynamic state (e.g., MAP1B). Complexes between the adenomateous polyposis coli (APC) protein and plus end binding proteins (e.g., EB1) stabilize MTs by increasing the duration of the MT elongation phase. MT instability is promoted by several nonmotile kinesins from the kinesin-13 family, e.g., the mitotic centromere associated kinesin, MCAK, by accelerating the transition to catastrophe by weakening the lateral interactions between the protofilaments.

Upstream from these processes, major signaling pathways act to regulate MT dynamics, e.g., those converging on GSK3B, a kinase which targets tau and CRMP2.

Reference: https://www.cellsignal.com/contents/science-pathway-research-cytoskeletal/regulation-of-microtubule-dynamics-signaling-pathway/pathways-micro

Proteins on this pathway have targeted assays available via the CPTAC Assay Portal

How the pathway is wired (the order is not curated; it follows the arrows of the diagram):
1. Neurotrophins modifies (ntrk1, ntrk2b, ntrk3a)
2. (ntrk1, ntrk2b, ntrk3a) -> PI3K
3. PI3K -> PIP3
4. PIP3 -> LO018430.2
5. LO018430.2 -| gsk3ba
6. gsk3ba -| maptb
7. gsk3ba -| FO904844.1 (dpysl2a)
8. maptb -> MT stability
9. FO904844.1 (dpysl2a) -> map1b
10. FO904844.1 (dpysl2a) -| mapre1a
11. FO904844.1 (dpysl2a) -> MT polymerization
12. map1b -> map1b (dashed line)
13. map1b -> clip1a
14. clip1a -> Microtubule (dashed line)
15. Microtubule -> clip1a (dashed line)
16. gnaq -> dvl1b
17. dvl1b -| gsk3ba
18. ephb2a -> mapkapk2a
19. mapkapk2a -| gsk3ba
20. spred1 -| tesk2
21. tesk2 -| taok1b
22. tesk2 -| cfl2
23. taok1b -> mark1
24. mark1 -| maptb
25. cdc42 -> pard6a
26. rock1 -> ptenb
27. ptenb -| PIP3
28. (prkcaa, pard6a, f2rl2) -| mark2b
29. mark2b -| maptb
30. rac1a -> f2rl2
31. limk1b -| cfl2
32. limk1b -| TPPP
33. TPPP -> MT stability
34. PIP3 -> phldb2a
35. phldb2a -> MT stability
36. exorh -> CABZ01057928.1 (diaph1)
37. CABZ01057928.1 (diaph1) -> CABZ01057928.1 (diaph1) (dashed line)
38. prkacba -| stmn1a
39. stmn1a -> MT catastrophe
40. pak1 -| stmn1a
41. ICIS -> MCAK
42. MCAK -> +/- end destabilizing
43. cdk1 -| MCAK
44. (mapre1a, apc, CABZ01057928.1 (diaph1)) -> MT stability
45. ephb2a -| stmn1a
46. camk4 -| stmn1a
47. XMAP215 -> + end growth promoting
48. stat3 -| stmn1a
49. aurkb -| stmn1a
50. aurkb -| MCAK
51. clasp1a -> MT stability
52. clip1a -> clip1a (dashed line)
53. clip1a -> Delivery to MT plus ends (dashed line)
54. Delivery to MT plus ends -> src
55. Delivery to MT plus ends -> abl1
56. src -> tiam1a
57. tiam1a -> rac1a
58. abl1 -> trioa
59. trioa -> exorh
60. trioa -> rac1a
61. (RhoGEF, exorh) -> exorh
62. exorh -> Focal adhesion
63. gnaq -> "Dynamic microtubules"
64. "Dynamic microtubules" -| exorh
65. "Dynamic microtubules" -> Focal adhesion

Also drawn, without a connecting line: clip1a; ptpra; mapre1a; clasp1a; apc

Members (47): exorh, maptb, phldb2a, tppp, limk1b, tesk2, mapkapk2a, dvl1b, prkcaa, pard6a, taok1b, spred1, rock1, rac1a, mark1, cfl2, gsk3ba, mark2b, f2rl2, ptenb, LO018430.2, ephb2a, cdc42, gnaq, wnt3a, ptpra, stat3, stmn1a, pak1, prkacba, aurkb, camk4, cdk1, abl1, trioa, tiam1a, src, clasp1a, clip1a, map1b, dpysl2a, mapre1a, apc, diaph1, ntrk1, ntrk2b, ntrk3a

Compounds: PIP3

Diagram labels: Plus end proteins; Minus end; Plus end
References:
- Anitei M et al. (2011) Bridging membrane and cytoskeleton dynamics in the secretory and endocytic pathways. Nat Cell Biol. PMID 22193159
- Etienne-Manneville S (2010) From signaling pathways to microtubule dynamics: the key players. Curr Opin Cell Biol. PMID 20031384